Pentose phosphate pathway in Desulfuromonas soudanensis WTL

Genome GCF_001278055.1 (Thermodesulfobacteriota); 4 of 8 orthologous groups present.

- Rpe, Ribulose-5-phosphate 3-epimerase (COG0036; EC 5.1.3.1): DSOUD_RS16830 (WP_053552095.1, 219 aa)
- RpiB, Ribose 5-phosphate isomerase B (COG0698; EC 5.3.1.6): DSOUD_RS09935 (WP_053550863.1, 151 aa)
- TktA, Transketolase (COG0021; EC 2.2.1.1): DSOUD_RS01700 (WP_082351004.1, 665 aa)
- TalB, Transaldolase (COG0176; EC 2.2.1.2): DSOUD_RS16905 (WP_053552106.1, 215 aa)
Not found in this genome: Zwf (COG0364), Pgl (COG0363), Gnd (COG0362), RpiA (COG0120)
